Protein biosynthesis > mRNA quality control > NMD Nonsense-Mediated Decay > eRF1-eRF3 aberrant mRNA detection complex > GTPase component eRF3
Oropetium thomaeum, MapMan bin assignment (PLAZA 5.0)

Identifier: 17.3.2.1.2
Parent bin: Protein biosynthesis > mRNA quality control > NMD Nonsense-Mediated Decay > eRF1-eRF3 aberrant mRNA detection complex

Genes assigned to this bin (1):
- Ot_Chr6_g26304
